Organism: Rothia mucilaginosa DY-18. Proteins placed by automatic annotation (unreviewed entries).

Sub-pathway: D-glyceraldehyde 3-phosphate and beta-D-fructose 6-phosphate from D-ribose 5-phosphate and D-xylulose 5-phosphate (non-oxidative stage)
Step 2 of 3: transaldolase (EC 2.2.1.2). Genes: tal (RMDY18_10940, D2NTF0)
  D-sedoheptulose 7-phosphate + D-glyceraldehyde 3-phosphate = D-erythrose 4-phosphate + beta-D-fructose 6-phosphate [RHEA:17053]

Sub-pathway: D-ribulose 5-phosphate from D-glucose 6-phosphate (oxidative stage)
Step 1 of 3: glucose-6-phosphate dehydrogenase (NADP(+)) (EC 1.1.1.49); glucose-6-phosphate dehydrogenase [NAD(P)(+)] (EC 1.1.1.363). Genes: zwf (RMDY18_10950, D2NTF1)
  D-glucose 6-phosphate + NADP(+) = 6-phospho-D-glucono-1,5-lactone + NADPH + H(+) [RHEA:15841]
Step 2 of 3: 6-phosphogluconolactonase (EC 3.1.1.31). Genes: RMDY18_10970 (D2NTF3)
  6-phospho-D-glucono-1,5-lactone + H2O = 6-phospho-D-gluconate + H(+) [RHEA:12556]
Step 3 of 3: phosphogluconate dehydrogenase (NADP(+)-dependent, decarboxylating) (EC 1.1.1.44). Genes: RMDY18_07920 (D2NSJ8)
  6-phospho-D-gluconate + NADP(+) = D-ribulose 5-phosphate + CO2 + NADPH [RHEA:10116]

Pathway: pentose phosphate pathway (carbohydrate degradation) in Rothia mucilaginosa DY-18.
